Exchange and demand reactions in Halomonas halodenitrificans DSM 735
Subsystem of EMBL GEMs Halomonas halodenitrificans DSM 735, a genome-scale metabolic model of Halomonas halodenitrificans DSM 735. It holds 214 reactions.

Boundary reactions, extracellular space, both ways: D-Glucose; H2O; 1,4-alpha-D-glucan; H+; 2-Phosphoglycolate; 3,4-Dihydroxyphenylacetaldehyde; L-Leucine; 3 Hydroxyphenylacetic acid; 3-Methylbutanoic acid; 3-Oxoadipate; L-alanine-D-glutamate-meso-2,6-diaminoheptanedioate; 4-Hydroxybenzoate; L-Alanine; 4-Hydroxy-L-threonine; Chloride; L-alanine-D-glutamate-meso-2,6-diaminoheptanedioate-D-alanine; 5-Dehydro-D-gluconate; Dextrin; L-Arabinose; 4-Aminobutanoate; Acetoacetate; Acetaldehyde; Acetate; Choline; Phosphate; O-Acetyl-L-serine; Ammonium; Adenine; Agmatine; 2-Oxoglutarate; L-Malate; D-Alanyl-D-alanine; L-Asparagine; L-Cysteine; D-Alanine; L-Glutamine; Glycine; L-Serine; L-Threonine; L-Arginine; Cys-Gly; Maltose; Maltotriose; N-Acetyl-D-glucosamine(anhydrous)N-Acetylmuramic acid; D Arabinose; Fe3+; L-Lysine; Ornithine; L-Aspartate; Arsenite; Arsenate; Potassium; L-Proline; Cellobiose; Methanol; R R 2 3 Butanediol; Butanol; Butyrate (n-C4:0); Benzoate; Calcium; Choline sulfate; N,N'-diacetylchitobiose; Citrate; Magnesium; Mn2+; Co2+; Zinc; Succinate; Formate; Cold adapted KDO(2)-lipid (A); Oxalate; CO2; Cu2+; Cyanate; O2; L-Glutamate; Cytidine; Decanoate (n-C10:0); Dodecanoate (n-C12:0); 2-Dehydro-3-deoxy-D-gluconate; Dihydroxyacetone; D-Lactate; Dimethyl sulfide; Dimethyl sulfoxide; Dopamine; D-Serine; D-Galacturonate; Hexadecanoate (n-C16:0); Hexadecenoate (n-C16:1); Octadecanoate (n-C18:0); Octadecenoate (n-C18:1); Tetradecanoate (n-C14:0); Ethanolamine; Ethanol; H2; Formaldehyde; Fe2+; Enterochelin; Fe-enterobactin; Ferroxamine; Ferroxamine minus Fe(3); D-Fructose; D-Fructuronate; Fumarate; Sn-Glycero-3-phosphocholine; Sn-Glycero-3-phosphoethanolamine; Glycerophosphoglycerol; Sn-Glycero-3-phospho-1-inositol; Glycerophosphoserine; D-Galactonate; Reduced glutathione; D-Gluconate; D-Glucuronate 1-phosphate; D-Glucuronate; Glycerol 3-phosphate; Glycine betaine; Glycerol 2-phosphate; Glycolate; Glycerol; 4-Amino-4-deoxy-L-arabinose modified core oligosaccharide lipid A (G. metallireducens, variant 1); Oxidized glutathione; Hydrogen peroxide; Guanine; Hydrogen sulfide; Hexanesulfonate; L-Histidine; L-Homoserine; 4-Hydroxyphenylacetate; Hypoxanthine; Hexanoate (n-C6:0); Taurine; Isobutyrate; L-Isoleucine; Indole; Myo-Inositol; KDO(2)-lipid IV(A); Lactose; L-alanine-D-glutamate; L-alanine-L-glutamate; KDO(2)-lipid (A); Lipoate; L-Lactate; D-Malate; Maltoheptaose; Maltohexaose; Maltopentaose; Maltotetraose; D-Mannose 6-phosphate; Two linked disacharide pentapeptide murein units (uncrosslinked, middle of chain); Two disacharide linked murein units, pentapeptide crosslinked tetrapeptide (A2pm->D-ala) (middle of chain).
Boundary reactions, extracellular space, both ways: Three disacharide linked murein units (pentapeptide crosslinked tetrapeptide (A2pm->D-ala) tetrapeptide corsslinked tetrapeptide (A2pm->D-ala)) (middle of chain); Two disacharide linked murein units, tetrapeptide corsslinked tetrapeptide (A2pm->D-ala) (middle of chain); Three disacharide linked murein units (tetrapeptide crosslinked tetrapeptide (A2pm->D-ala) & tetrapeptide corsslinked tetrapeptide (A2pm->D-ala)) (middle of chain); Two linked disacharide pentapeptide and tetrapeptide murein units (uncrosslinked, middle of chain); Two linked disacharide tetrapeptide murein units (uncrosslinked, middle of chain); Two linked disacharide tetrapeptide and tripeptide murein units (uncrosslinked, middle of chain); Two linked disacharide pentapeptide and tripeptide murein units (uncrosslinked, middle of chain); Melibiose; L-Methionine; Molybdate; Methanesulfonate; Nitrous oxide; Nicotinate; NMN; Nitrite; UMP; Nitrate; Nitric oxide; Undecaprenyl diphosphate galactose-rhamnose-mannose-abequose-acetyl; Octanoate (n-C8:0); Phenylacetaldehyde; Phenylacetic acid; Phthiocerol dimycocerosate A (Mtb); (R)-Pantothenate; Propionate (n-C3:0); L-Prolinylglycine; Putrescine; Pyridoxamine; Pyridoxine; Pyruvate; Quinate; Sulfate; L-Tyrosine; L-Valine; Raffinose; Spermidine; Urea; D-Ribose; Salmochelin-S4-Fe-III; Salmochelin-S4; Sulfite; Sulfur; Sucrose; D-tartrate; Tetrathionate; Thiamin; Thymidine; Trimethylamine; Trimethylamine N-oxide; Toluene; Trehalose; Thiosulfate; Tetradecenoate (n-C14:1); UDP-D-glucuronate; Uracil; Xanthine; Xanthosine.
Boundary reactions, cytosol, leaves the system: 2-Octaprenyl-6-hydroxyphenol; 5'-deoxyribose; Bis-molybdopterin guanine dinucleotide; Heme O; Lipoate (protein bound); (2R,4S)-2-methyl-2,3,3,4-tetrahydroxytetrahydrofuran; Siroheme.